Organism: Burkholderia singularis. Proteins placed by automatic annotation (unreviewed entries).

Member: glutathione gamma-glutamate hydrolase (EC 3.4.19.13); gamma-glutamyltransferase (EC 2.3.2.2). Genes: WS67_22360 (A0A124P819)
  an S-substituted glutathione + H2O = an S-substituted L-cysteinylglycine + L-glutamate [RHEA:59468]
  glutathione + H2O = L-cysteinylglycine + L-glutamate [RHEA:28807]
  an N-terminal (5-L-glutamyl)-[peptide] + an alpha-amino acid = 5-L-glutamyl amino acid + an N-terminal L-alpha-aminoacyl-[peptide] [RHEA:23904]

Pathway: glutathione metabolism (sulfur metabolism) in Burkholderia singularis.
